Organism: Fragaria vesca
Source: MapMan bin assignment (PLAZA 5.0)

Genes assigned to this bin (2):
- FvH4_5g00880
- FvH4_7g00050

MapMan bin: Protein homeostasis > proteolysis > serine-type peptidase activities > chloroplast Clp-type protease complex > plant-specific stabilizing component ClpT
Identifier: 19.4.2.9.3
Parent bin: Protein homeostasis > proteolysis > serine-type peptidase activities > chloroplast Clp-type protease complex
